Guanine degradation in Rhizobium sophorae

Class: Purine metabolism. Proteins placed by automatic annotation (unreviewed entries).

Sub-pathway: xanthine from guanine
Step 1 of 1: guanine deaminase (EC 3.5.4.3). Genes: guaD (G9X64_35610, A0A7Y3SDI3)
  guanine + H2O + H(+) = xanthine + NH4(+) [RHEA:14665]
